A KEGG organism pathway
Organism: Plutella xylostella (diamondback moth) (Eukaryotes > Animals > Insects > Lepidoptera)
Derived from the reference map by orthology, which does not show that the pathway is active here.

[Interactions and regulation (reference wiring, genes placed by orthology)]
- LOC105380119/LOC105393289/LOC105389559 binds ninaC/LOC105386363.
- Arr2 binds ninaC/LOC105386363.
- Galphaq/Gbeta76C/Ggamma30A activates norpA.
- norpA activates Diacylglycerol and D-myo-Inositol 1,4,5-trisphosphate.
- Diacylglycerol activates Pkc53E.
- Pkc53E activates trp by phosphorylation.
- D-myo-Inositol 1,4,5-trisphosphate activates Itpr.
- CaMKII inhibits Arr2 by phosphorylation.
- Arachidonate activates trp.
- Calcium cation activates Pkc53E.
- Calcium cation binds LOC105380119/LOC105393289/LOC105389559.
- Arr2 changes state to Arr2.
- Calcium cation acts indirectly on trp.

[Genes]
- Galphaq (105389225): guanine nucleotide-binding protein G(q) subunit alpha isoform X1 [K04634]
- Gbeta76C (105382674): guanine nucleotide-binding protein subunit beta-2 [K07972]
- Ggamma30A (105385328): guanine nucleotide-binding protein subunit gamma-e [K04547]
- norpA (105388539): 1-phosphatidylinositol 4,5-bisphosphate phosphodiesterase [K05858; EC 3.1.4.11]
- trp (105393020): transient receptor potential protein [K04967]
- trpl (105391193): transient-receptor-potential-like protein [K13803]
- Pkc53E (105390120): protein kinase C, brain isozyme isoform X1 [K02677; EC 2.7.11.13]
- LOC105380119 (105380119): calmodulin [K02183]
- LOC105393289 (105393289): calmodulin-beta isoform X1 [K02183]
- LOC105389559 (105389559): calmodulin isoform X1 [K02183]
- ninaC (105397908): neither inactivation nor afterpotential protein C [K08834; EC 2.7.11.1]
- LOC105386363 (105386363): myosin-IIIb [K08834; EC 2.7.11.1]
- Arr2 (105394177): arrestin homolog [K13805]
- Itpr (105395447): inositol 1,4,5-trisphosphate receptor [K04958]
- Gprk1 (105389442): G protein-coupled receptor kinase 1 isoform X1 [K00910; EC 2.7.11.15]
- CaMKII (105391166): calcium/calmodulin-dependent protein kinase type II alpha chain [K04515; EC 2.7.11.17]
- inaE (105396064): diacylglycerol lipase-beta isoform X3 [K13806; EC 3.1.1.116]

This pathway is Phototransduction - fly - Plutella xylostella (diamondback moth).
KEGG pathway pxy04745
Class: Organismal Systems > Sensory system
